A KEGG organism pathway
Organism: Congregicoccus parvus (Prokaryotes > Bacteria > Verrucomicrobiota > Congregicoccus)
Derived from the reference map by orthology, which does not show that the pathway is active here.
Only part of this genome's gene assignments is listed here.

[Reaction sequence 1 (genes listed for only part of it)]
(1) D-Erythrose 4-phosphate <=> 4-Phospho-D-erythronate. Reaction R01825.
(2) 4-Phospho-D-erythronate <=> 2-Oxo-3-hydroxy-4-phosphobutanoate. Reaction R04210.
(3) 2-Oxo-3-hydroxy-4-phosphobutanoate <=> O-Phospho-4-hydroxy-L-threonine. Reaction R05085.
(4) O-Phospho-4-hydroxy-L-threonine => 2-Amino-3-oxo-4-phosphonooxybutyrate. O-Phospho-4-hydroxy-L-threonine + NAD+ <=> 2-Amino-3-oxo-4-phosphonooxybutyrate + NADH + H+ (R05681, EC 1.1.1.262). Catalysed by 4-hydroxythreonine-4-phosphate dehydrogenase: pdxA_2 (ASA1KI_32180).
(5) 2-Amino-3-oxo-4-phosphonooxybutyrate => 3-Amino-2-oxopropyl phosphate. 2-Amino-3-oxo-4-phosphonooxybutyrate <=> 3-Amino-2-oxopropyl phosphate + CO2 (R07406, EC 1.1.1.262). Catalysed by 4-hydroxythreonine-4-phosphate dehydrogenase: pdxA_2.
(6) 3-Amino-2-oxopropyl phosphate => Pyridoxine phosphate. 3-Amino-2-oxopropyl phosphate + 1-Deoxy-D-xylulose 5-phosphate <=> Pyridoxine phosphate + Orthophosphate + 2 H2O (R05838, EC 2.6.99.2). Catalysed by pyridoxine 5-phosphate synthase: pdxJ (ASA1KI_01710).
(7) Pyridoxine phosphate => Pyridoxal phosphate. Pyridoxine phosphate + Oxygen <=> Hydrogen peroxide + Pyridoxal phosphate (R00278, EC 1.4.3.5). Catalysed by pyridoxamine 5'-phosphate oxidase: pdxH (ASA1KI_05250).

[Further reactions]
  O-Phospho-4-hydroxy-L-threonine => 4-Hydroxy-L-threonine. O-Phospho-4-hydroxy-L-threonine + H2O <=> 4-Hydroxy-L-threonine + Orthophosphate (R05086, EC 4.2.3.1). Catalysed by threonine synthase: thrC (ASA1KI_26970).
  Pyridoxal => Pyridoxal phosphate. ATP + Pyridoxal <=> ADP + Pyridoxal phosphate (R00174, EC 2.7.1.35). Catalysed by pyridoxine kinase: ASA1KI_35780.
  Pyridoxine <=> Pyridoxal. Pyridoxine + Oxygen <=> Pyridoxal + Hydrogen peroxide (R01711, EC 1.4.3.5). Catalysed by pyridoxamine 5'-phosphate oxidase: pdxH.
  Pyridoxine => Pyridoxine phosphate. ATP + Pyridoxine <=> ADP + Pyridoxine phosphate (R01909, EC 2.7.1.35). Catalysed by pyridoxine kinase: ASA1KI_35780.
  Pyridoxamine phosphate => Pyridoxal phosphate. Pyridoxamine phosphate + H2O + Oxygen <=> Pyridoxal phosphate + Ammonia + Hydrogen peroxide (R00277, EC 1.4.3.5). Catalysed by pyridoxamine 5'-phosphate oxidase: pdxH.
  Pyridoxamine <=> Pyridoxal. Pyridoxamine + H2O + Oxygen <=> Pyridoxal + Ammonia + Hydrogen peroxide (R01710, EC 1.4.3.5). Catalysed by pyridoxamine 5'-phosphate oxidase: pdxH.
  Pyridoxamine => Pyridoxamine phosphate. ATP + Pyridoxamine <=> ADP + Pyridoxamine phosphate (R02493, EC 2.7.1.35). Catalysed by pyridoxine kinase: ASA1KI_35780.

This pathway is Vitamin B6 metabolism - Congregicoccus parvus.
KEGG pathway oba00750
Class: Metabolism > Metabolism of cofactors and vitamins
